EMBL GEMs Sphingomonas haloaromaticamans P3: PHAs Metabolism
Organism: Sphingomonas haloaromaticamans P3
16 reactions and 2 genes.
The model file names no subsystems; reactions are grouped by the subsystem or pathway that their identifiers have in BiGG, VMH, KEGG or MetaCyc, so a group may be only a fragment of its pathway.

- (R)-3-Hydroxyhexanoyl-[acyl-carrier protein] + Coenzyme A ⇌ Acyl carrier protein + (R)-Hydroxyhexanoyl-CoA in the cytosol. 3 Hydroxyacyl ACPCoA Transacylase, no gene assigned.
- (R)-Hydroxyhexanoyl-CoA + Medium-chain length Polyhydroxyalkanoate growing. → Coenzyme A + C6:0-Medium-chain length Polyhydroxyalkanoate in the cytosol. PHAPC60, encoded by WP_070935101.1.
- Coenzyme A + C6:0-Medium-chain length Polyhydroxyalkanoate → (R)-Hydroxyhexanoyl-CoA + Medium-chain length Polyhydroxyalkanoate growing. in the cytosol. DPHAPC60, no gene assigned.
- 3-Oxohexanoyl-CoA + H+ + Nicotinamide adenine dinucleotide phosphate - reduced ⇌ Nicotinamide adenine dinucleotide phosphate + (R)-Hydroxyhexanoyl-CoA in the cytosol. 3R  3 Hydroxyacyl CoANADP oxidoreductase (EC 1.1.1.36), encoded by WP_015459349.1.
- (R)-Hydroxydecanoyl-CoA + Medium-chain length Polyhydroxyalkanoate growing. → Coenzyme A + C10:0-Medium-chain length Polyhydroxyalkanoate. in the cytosol. PHAPC100, encoded by WP_070935101.1.
- Coenzyme A + C10:0-Medium-chain length Polyhydroxyalkanoate. → (R)-Hydroxydecanoyl-CoA + Medium-chain length Polyhydroxyalkanoate growing. in the cytosol. DPHAPC100, no gene assigned.
- (R)-3-Hydroxydodecanoyl-CoA + Medium-chain length Polyhydroxyalkanoate growing. → Coenzyme A + C12:0-Medium-chain length Polyhydroxyalkanoate. in the cytosol. PHAPC120, encoded by WP_070935101.1.
- Coenzyme A + C12:0-Medium-chain length Polyhydroxyalkanoate. → (R)-3-Hydroxydodecanoyl-CoA + Medium-chain length Polyhydroxyalkanoate growing. in the cytosol. DPHAPC120, no gene assigned.
- (R)-Hydroxydodecanoyl-5-en-CoA + Medium-chain length Polyhydroxyalkanoate growing. → Coenzyme A + C12:1-Medium-chain length Polyhydroxyalkanoate. in the cytosol. PHAPC121, encoded by WP_070935101.1.
- Coenzyme A + C12:1-Medium-chain length Polyhydroxyalkanoate. → (R)-Hydroxydodecanoyl-5-en-CoA + Medium-chain length Polyhydroxyalkanoate growing. in the cytosol. DPHAPC121, no gene assigned.
- (R)-3-hydroxytetradecanoyl-coa + Medium-chain length Polyhydroxyalkanoate growing. → Coenzyme A + C14:0-Medium-chain length Polyhydroxyalkanoate. in the cytosol. PHAPC140, encoded by WP_070935101.1.
- Coenzyme A + C14:0-Medium-chain length Polyhydroxyalkanoate. → (R)-3-hydroxytetradecanoyl-coa + Medium-chain length Polyhydroxyalkanoate growing. in the cytosol. DPHAPC140, no gene assigned.
- (R)-3-hydroxy-cis-myristol-7-eoyl-CoA + Medium-chain length Polyhydroxyalkanoate growing. → Coenzyme A + C14:1-Medium-chain length Polyhydroxyalkanoate. in the cytosol. PHAPC141, encoded by WP_070935101.1.
- Coenzyme A + C14:1-Medium-chain length Polyhydroxyalkanoate. → (R)-3-hydroxy-cis-myristol-7-eoyl-CoA + Medium-chain length Polyhydroxyalkanoate growing. in the cytosol. DPHAPC141, no gene assigned.
- (R)-Hydroxyoctanoyl-CoA + Medium-chain length Polyhydroxyalkanoate growing. → Coenzyme A + C8:0-Medium-chain length Polyhydroxyalkanoate. in the cytosol. PHAPC80, encoded by WP_070935101.1.
- Coenzyme A + C8:0-Medium-chain length Polyhydroxyalkanoate. → (R)-Hydroxyoctanoyl-CoA + Medium-chain length Polyhydroxyalkanoate growing. in the cytosol. DPHAPC80, no gene assigned.